Organism: Ectocarpus siliculosus. Proteins placed by automatic annotation (unreviewed entries).

Sub-pathway: isopentenyl diphosphate from 1-deoxy-D-xylulose 5-phosphate
Step 1 of 6: 1-deoxy-D-xylulose-5-phosphate reductoisomerase (EC 1.1.1.267). Genes: DXR (Esi_0159_0057, D7FLF2)
  2-C-methyl-D-erythritol 4-phosphate + NADP(+) = 1-deoxy-D-xylulose 5-phosphate + NADPH + H(+) [RHEA:13717]
Step 4 of 6: 2-C-methyl-D-erythritol 2,4-cyclodiphosphate synthase (EC 4.6.1.12). Genes: MCS (Esi_0232_0006, D7FSD9)
  4-CDP-2-C-methyl-D-erythritol 2-phosphate = 2-C-methyl-D-erythritol 2,4-cyclic diphosphate + CMP [RHEA:23864]

Not placed at a step:
Other members. Genes: CMS (Esi_0520_0004, D7G3Q7)

Pathway: isopentenyl diphosphate biosynthesis via DXP pathway (isoprenoid biosynthesis) in Ectocarpus siliculosus.
